# Glycerolipid metabolism - Macrococcus equipercicus
KEGG pathway mequ00561
Organism: Macrococcus equipercicus (Prokaryotes > Bacteria > Bacilli > Macrococcus)
Projected from a reference pathway through KEGG orthologs, so not all of it need apply to this organism.
Only part of this genome's gene assignments is listed here.
Class: Metabolism > Lipid metabolism

[Reactions]
1-Acyl-sn-glycerol 3-phosphate => Phosphatidate. Phosphatidate + CoA <=> 1-Acyl-sn-glycerol 3-phosphate + Acyl-CoA (R02241, EC 2.3.1.51). Catalysed by 1-acyl-sn-glycerol-3-phosphate acyltransferase: KFV11_05955, KFV11_07915.
Glycerol => sn-Glycerol 3-phosphate. ATP + Glycerol <=> ADP + sn-Glycerol 3-phosphate (R00847, EC 2.7.1.30). Catalysed by glycerol kinase: glpK (KFV11_05075).
Acyl phosphate + sn-Glycerol 3-phosphate => 1-Acyl-sn-glycerol 3-phosphate. Acyl phosphate + sn-Glycerol 3-phosphate <=> 1-Acyl-sn-glycerol 3-phosphate + Orthophosphate (R12241, EC 2.3.1.275). Catalysed by acyl phosphate:glycerol-3-phosphate acyltransferase: plsY (KFV11_05625).
1,2-Diacyl-sn-glycerol => Phosphatidate. ATP + 1,2-Diacyl-sn-glycerol <=> ADP + Phosphatidate (R02240, EC 2.7.1.107). Catalysed by diacylglycerol kinase (ATP): KFV11_09275.
1,2-Diacyl-sn-glycerol => 3-D-Glucosyl-1,2-diacylglycerol. UDP-glucose + 1,2-Diacyl-sn-glycerol <=> UDP + 3-D-Glucosyl-1,2-diacylglycerol (R02689, EC 2.4.1.315). Catalysed by processive 1,2-diacylglycerol beta-glucosyltransferase: KFV11_03675.
3-D-Glucosyl-1,2-diacylglycerol => Diglucosyldiacylglycerol. 3-D-Glucosyl-1,2-diacylglycerol + UDP-glucose <=> Diglucosyldiacylglycerol + UDP (R04377, EC 2.4.1.315). Catalysed by processive 1,2-diacylglycerol beta-glucosyltransferase: KFV11_03675.
Diglucosyldiacylglycerol => Glycerophosphoglycoglycerolipid. Phosphatidylglycerol + Diglucosyldiacylglycerol <=> 1,2-Diacyl-sn-glycerol + Glycerophosphoglycoglycerolipid (R05081, EC 2.7.8.20). Catalysed by lipoteichoic acid synthase: ltaS (KFV11_02790).
alpha-Kojibiosyldiacylglycerol => Glycerophosphoglycoglycerolipid. Phosphatidylglycerol + alpha-Kojibiosyldiacylglycerol <=> 1,2-Diacyl-sn-glycerol + Glycerophosphoglycoglycerolipid (R10849, EC 2.7.8.20). Catalysed by lipoteichoic acid synthase: ltaS.
Acyl-[acyl-carrier protein] => Acyl phosphate. Acyl-[acyl-carrier protein] + Orthophosphate <=> Acyl phosphate + Acyl-carrier protein (R12240, EC 2.3.1.274). Catalysed by phosphate acyltransferase: plsX (KFV11_04555).
